Chloroalkane and chloroalkene degradation - Pseudomonas batumici
KEGG pathway pbam00625
Organism: Pseudomonas batumici (Prokaryotes > Bacteria > other Gammaproteobacteria > Pseudomonas)
The steps and any description are KEGG's general ones. This genome's genes are matched to them by orthology.
Only part of this genome's gene assignments is listed here.
Class: Metabolism > Xenobiotics biodegradation and metabolism

[Reactions]
* Formaldehyde => Formate. Formaldehyde + NAD+ + H2O <=> Formate + NADH + H+ (R00604, EC 1.2.1.46). Catalysed by glutathione-independent formaldehyde dehydrogenase: fdhA (NUH87_19645).
* Chloroacetaldehyde => Chloroacetic acid. Chloroacetaldehyde + NAD+ + H2O <=> Chloroacetic acid + NADH + H+ (R05286, EC 1.2.1.3). Catalysed by aldehyde dehydrogenase (NAD+): NUH87_02690.
* trans-3-Chloro-2-propene-1-ol => trans-3-Chloroallyl aldehyde. trans-3-Chloro-2-propene-1-ol + NAD+ <=> trans-3-Chloroallyl aldehyde + NADH + H+ (R05233, EC 1.1.1.1). Catalysed by S-(hydroxymethyl)glutathione dehydrogenase / alcohol dehydrogenase: NUH87_11475; alcohol dehydrogenase: yiaY (NUH87_10550).
* trans-3-Chloroallyl aldehyde => trans-3-Chloroacrylic acid. trans-3-Chloroallyl aldehyde + H2O <=> trans-3-Chloroacrylic acid + 2 H+ (R05237, EC 1.2.1.3). Catalysed by aldehyde dehydrogenase (NAD+): NUH87_02690.
* cis-3-Chloro-2-propene-1-ol => cis-3-Chloroallyl aldehyde. cis-3-Chloro-2-propene-1-ol + NAD+ <=> cis-3-Chloroallyl aldehyde + NADH + H+ (R05234, EC 1.1.1.1). Catalysed by S-(hydroxymethyl)glutathione dehydrogenase / alcohol dehydrogenase: NUH87_11475; alcohol dehydrogenase: yiaY.
* cis-3-Chloroallyl aldehyde => cis-3-Chloroacrylic acid. cis-3-Chloroallyl aldehyde + H2O <=> cis-3-Chloroacrylic acid + 2 H+ (R05238, EC 1.2.1.3). Catalysed by aldehyde dehydrogenase (NAD+): NUH87_02690.
